Organism: Sesamum indicum
Source: PlantRegMap
Method: promoter scan with the factor's binding motif, no further support

Genes with the motif in their promoter (1412):
LOC105155188, LOC105155200, LOC105155262, LOC105155282, LOC105155359, LOC105155436, LOC105155451, LOC105155507, LOC105155531, LOC105155552, LOC105155566, LOC105155576, LOC105155586, LOC105155603, LOC105155645, LOC105155650, LOC105155660, LOC105155689, LOC105155693, LOC105155709, LOC105155737, LOC105155780, LOC105155788, LOC105155794, LOC105155800,
LOC105155802, LOC105155819, LOC105155826, LOC105155848, LOC105155892, LOC105155914, LOC105155929, LOC105155947, LOC105155972, LOC105156021, LOC105156029, LOC105156048, LOC105156051, LOC105156052, LOC105156066, LOC105156085, LOC105156090, LOC105156092, LOC105156093, LOC105156106, LOC105156108, LOC105156112, LOC105156115, LOC105156118, LOC105156119,
LOC105156120, LOC105156184, LOC105156200, LOC105156204, LOC105156210, LOC105156231, LOC105156249, LOC105156277, LOC105156285, LOC105156312, LOC105156325, LOC105156327, LOC105156344, LOC105156372, LOC105156381, LOC105156417, LOC105156427, LOC105156428, LOC105156448, LOC105156458, LOC105156462, LOC105156478, LOC105156500, LOC105156503, LOC105156504,
LOC105156507, LOC105156526, LOC105156529, LOC105156532, LOC105156579, LOC105156603, LOC105156624, LOC105156646, LOC105156680, LOC105156701, LOC105156705, LOC105156706, LOC105156722, LOC105156756, LOC105156770, LOC105156800, LOC105156828, LOC105156833, LOC105156846, LOC105156857, LOC105156885, LOC105156893, LOC105156936, LOC105156947, LOC105156959,
LOC105156960, LOC105156966, LOC105156973, LOC105156977, LOC105156990, LOC105156993, LOC105157009, LOC105157035, LOC105157058, LOC105157101, LOC105157108, LOC105157117, LOC105157123, LOC105157150, LOC105157165, LOC105157168, LOC105157182, LOC105157186, LOC105157199, LOC105157201, LOC105157223, LOC105157253, LOC105157267, LOC105157286, LOC105157297,
LOC105157301, LOC105157330, LOC105157334, LOC105157396, LOC105157486, LOC105157495, LOC105157554, LOC105157567, LOC105157599, LOC105157610, LOC105157617, LOC105157620, LOC105157629, LOC105157663, LOC105157665, LOC105157691, LOC105157692, LOC105157707, LOC105157723, LOC105157775, LOC105157779, LOC105157785, LOC105157787, LOC105157788, LOC105157796,
LOC105157798, LOC105157825, LOC105157835, LOC105157872, LOC105157876, LOC105157881, LOC105157886, LOC105157933, LOC105157944, LOC105157957, LOC105157964, LOC105157980, LOC105157991, LOC105158008, LOC105158125, LOC105158129, LOC105158153, LOC105158170, LOC105158218, LOC105158240, LOC105158268, LOC105158279, LOC105158316, LOC105158321, LOC105158328,
LOC105158368, LOC105158384, LOC105158417, LOC105158433, LOC105158438, LOC105158451, LOC105158464, LOC105158466, LOC105158469, LOC105158476, LOC105158542, LOC105158588, LOC105158626, LOC105158635, LOC105158654, LOC105158684, LOC105158688, LOC105158698, LOC105158723, LOC105158729, LOC105158753, LOC105158783, LOC105158789, LOC105158798, LOC105158799,
LOC105158810, LOC105158853, LOC105158855, LOC105158900, LOC105158946, LOC105158959, LOC105158962, LOC105158978, LOC105158992, LOC105158995, LOC105159047, LOC105159055, LOC105159065, LOC105159083, LOC105159085, LOC105159112, LOC105159120, LOC105159148, LOC105159151, LOC105159152, LOC105159163, LOC105159186, LOC105159198, LOC105159235, LOC105159317,
LOC105159319, LOC105159357, LOC105159393, LOC105159449, LOC105159486, LOC105159492, LOC105159494, LOC105159496, LOC105159517, LOC105159531, LOC105159564, LOC105159568, LOC105159569, LOC105159592, LOC105159610, LOC105159623, LOC105159624, LOC105159627, LOC105159628, LOC105159630, LOC105159631, LOC105159642, LOC105159651, LOC105159678, LOC105159705,
LOC105159719, LOC105159727, LOC105159733, LOC105159754, LOC105159766, LOC105159770, LOC105159802, LOC105159850, LOC105159901, LOC105159914, LOC105159944, LOC105159983, LOC105159984, LOC105160031, LOC105160091, LOC105160157, LOC105160170, LOC105160188, LOC105160216, LOC105160224, LOC105160232, LOC105160235, LOC105160238, LOC105160239, LOC105160240,
LOC105160321, LOC105160346, LOC105160371, LOC105160374, LOC105160398, LOC105160404, LOC105160411, LOC105160430, LOC105160465, LOC105160494, LOC105160518, LOC105160556, LOC105160566, LOC105160596, LOC105160599, LOC105160606, LOC105160620, LOC105160645, LOC105160653, LOC105160698, LOC105160732, LOC105160733, LOC105160767, LOC105160795, LOC105160815,
LOC105160828, LOC105160861, LOC105160864, LOC105160889, LOC105160918, LOC105160937, LOC105160939, LOC105160944, LOC105160999, LOC105161023, LOC105161119, LOC105161140, LOC105161179, LOC105161217, LOC105161236, LOC105161251, LOC105161265, LOC105161268, LOC105161333, LOC105161363, LOC105161367, LOC105161379, LOC105161380, LOC105161385, LOC105161389,
LOC105161451, LOC105161465, LOC105161474, LOC105161506, LOC105161509, LOC105161520, LOC105161537, LOC105161540, LOC105161557, LOC105161573, LOC105161590, LOC105161697, LOC105161704, LOC105161718, LOC105161734, LOC105161743, LOC105161755, LOC105161780, LOC105161795, LOC105161811, LOC105161874, LOC105161892, LOC105161952, LOC105161960, LOC105161963,
LOC105161964, LOC105162021, LOC105162035, LOC105162046, LOC105162084, LOC105162112, LOC105162120, LOC105162121, LOC105162137, LOC105162147, LOC105162148, LOC105162189, LOC105162199, LOC105162207, LOC105162288, LOC105162294, LOC105162352, LOC105162354, LOC105162357, LOC105162410, LOC105162415, LOC105162441, LOC105162478, LOC105162541, LOC105162562,
LOC105162570, LOC105162582, LOC105162590, LOC105162627, LOC105162657, LOC105162665, LOC105162682, LOC105162690, LOC105162692, LOC105162718, LOC105162727, LOC105162740, LOC105162791, LOC105162800, LOC105162820, LOC105162822, LOC105162836, LOC105162837, LOC105162840, LOC105162891, LOC105162933, LOC105163006, LOC105163014, LOC105163027, LOC105163041,
LOC105163046, LOC105163059, LOC105163087, LOC105163095, LOC105163099, LOC105163119, LOC105163155, LOC105163158, LOC105163168, LOC105163181, LOC105163191, LOC105163197, LOC105163235, LOC105163244, LOC105163269, LOC105163286, LOC105163294, LOC105163298, LOC105163312, LOC105163320, LOC105163321, LOC105163322, LOC105163323, LOC105163349, LOC105163372,
LOC105163392, LOC105163434, LOC105163436, LOC105163450, LOC105163455, LOC105163499, LOC105163502, LOC105163511, LOC105163517, LOC105163518, LOC105163527, LOC105163546, LOC105163555, LOC105163556, LOC105163560, LOC105163589, LOC105163628, LOC105163655, LOC105163656, LOC105163661, LOC105163666, LOC105163669, LOC105163737, LOC105163740, LOC105163741,
LOC105163757, LOC105163797, LOC105163798, LOC105163801, LOC105163806, LOC105163845, LOC105163846, LOC105163867, LOC105163885, LOC105163921, LOC105163931, LOC105163942, LOC105163957, LOC105163965, LOC105163981, LOC105164022, LOC105164034, LOC105164040, LOC105164077, LOC105164089, LOC105164098, LOC105164116, LOC105164117, LOC105164124, LOC105164179,
LOC105164184, LOC105164190, LOC105164191, LOC105164206, LOC105164212, LOC105164231, LOC105164238, LOC105164240, LOC105164266, LOC105164287, LOC105164316, LOC105164343, LOC105164372, LOC105164373, LOC105164411, LOC105164431, LOC105164440, LOC105164455, LOC105164458, LOC105164469, LOC105164479, LOC105164482, LOC105164509, LOC105164557, LOC105164572,
LOC105164574, LOC105164592, LOC105164627, LOC105164629, LOC105164640, LOC105164643, LOC105164645, LOC105164656, LOC105164679, LOC105164696, LOC105164739, LOC105164743, LOC105164759, LOC105164782, LOC105164821, LOC105164829, LOC105164869, LOC105164870, LOC105164872, LOC105164896, LOC105164897, LOC105164934, LOC105164939, LOC105164959, LOC105164965,
LOC105164981, LOC105165009, LOC105165016, LOC105165032, LOC105165078, LOC105165087, LOC105165112, LOC105165142, LOC105165143, LOC105165144, LOC105165155, LOC105165196, LOC105165204, LOC105165254, LOC105165259, LOC105165267, LOC105165283, LOC105165290, LOC105165296, LOC105165316, LOC105165326, LOC105165335, LOC105165410, LOC105165415, LOC105165425,
LOC105165459, LOC105165470, LOC105165471, LOC105165476, LOC105165488, LOC105165496, LOC105165511, LOC105165519, LOC105165578, LOC105165583, LOC105165603, LOC105165635, LOC105165684, LOC105165754, LOC105165774, LOC105165822, LOC105165828, LOC105165864, LOC105165887, LOC105165903, LOC105165950, LOC105165977, LOC105166002, LOC105166016, LOC105166018,
LOC105166047, LOC105166048, LOC105166052, LOC105166068, LOC105166073, LOC105166079, LOC105166091, LOC105166110, LOC105166134, LOC105166147, LOC105166171, LOC105166196, LOC105166212, LOC105166240, LOC105166267, LOC105166268, LOC105166282, LOC105166290, LOC105166308, LOC105166312, LOC105166342, LOC105166343, LOC105166355, LOC105166364, LOC105166397,
LOC105166398, LOC105166405, LOC105166409, LOC105166417, LOC105166431, LOC105166438, LOC105166443, LOC105166444, LOC105166447, LOC105166460, LOC105166475, LOC105166494, LOC105166520, LOC105166534, LOC105166538, LOC105166567, LOC105166571, LOC105166598, LOC105166610, LOC105166622, LOC105166626, LOC105166643, LOC105166660, LOC105166693, LOC105166706,
LOC105166723, LOC105166725, LOC105166729, LOC105166769, LOC105166809, LOC105166820, LOC105166861, LOC105166862, LOC105166868, LOC105166884, LOC105166905, LOC105166913, LOC105166937, LOC105166962, LOC105166985, LOC105166990, LOC105166992, LOC105166994, LOC105167004, LOC105167026, LOC105167047, LOC105167090, LOC105167091, LOC105167099, LOC105167116,
LOC105167121, LOC105167132, LOC105167137, LOC105167138, LOC105167144, LOC105167148, LOC105167151, LOC105167152, LOC105167179, LOC105167194, LOC105167253, LOC105167256, LOC105167269, LOC105167292, LOC105167335, LOC105167337, LOC105167339, LOC105167353, LOC105167409, LOC105167414, LOC105167422, LOC105167429, LOC105167462, LOC105167495, LOC105167517,
LOC105167536, LOC105167542, LOC105167552, LOC105167575, LOC105167617, LOC105167618, LOC105167653, LOC105167741, LOC105167747, LOC105167757, LOC105167759, LOC105167763, LOC105167778, LOC105167784, LOC105167787, LOC105167807, LOC105167831, LOC105167841, LOC105167843, LOC105167848, LOC105167865, LOC105167888, LOC105167967, LOC105167984, LOC105167985,
LOC105167986, LOC105168023, LOC105168053, LOC105168076, LOC105168083, LOC105168094, LOC105168109, LOC105168118, LOC105168129, LOC105168136, LOC105168149, LOC105168202, LOC105168218, LOC105168219, LOC105168236, LOC105168237, LOC105168238, LOC105168259, LOC105168271, LOC105168282, LOC105168331, LOC105168349, LOC105168357, LOC105168358, LOC105168365,
LOC105168376, LOC105168379, LOC105168393, LOC105168415, LOC105168417, LOC105168448, LOC105168461, LOC105168472, LOC105168492, LOC105168512, LOC105168539, LOC105168557, LOC105168576, LOC105168595, LOC105168601, LOC105168653, LOC105168671, LOC105168688, LOC105168719, LOC105168736, LOC105168738, LOC105168740, LOC105168782, LOC105168802, LOC105168803,
LOC105168805, LOC105168808, LOC105168815, LOC105168829, LOC105168833, LOC105168860, LOC105168862, LOC105168895, LOC105168898, LOC105168908, LOC105168920, LOC105168924, LOC105168958, LOC105168988, LOC105168991, LOC105168995, LOC105168998, LOC105169007, LOC105169030, LOC105169065, LOC105169069, LOC105169070, LOC105169103, LOC105169145, LOC105169146,
LOC105169151, LOC105169153, LOC105169192, LOC105169206, LOC105169224, LOC105169229, LOC105169244, LOC105169263, LOC105169282, LOC105169284, LOC105169303, LOC105169306, LOC105169316, LOC105169318, LOC105169322, LOC105169324, LOC105169327, LOC105169328, LOC105169340, LOC105169395, LOC105169400, LOC105169418, LOC105169426, LOC105169433, LOC105169485,
LOC105169506, LOC105169529, LOC105169558, LOC105169573, LOC105169605, LOC105169619, LOC105169629, LOC105169632, LOC105169635, LOC105169675, LOC105169679, LOC105169695, LOC105169702, LOC105169731, LOC105169746, LOC105169753, LOC105169775, LOC105169795, LOC105169796, LOC105169800, LOC105169805, LOC105169818, LOC105169847, LOC105169922, LOC105169937,
LOC105169943, LOC105169953, LOC105170013, LOC105170029, LOC105170032, LOC105170046, LOC105170074, LOC105170076, LOC105170093, LOC105170096, LOC105170103, LOC105170122, LOC105170151, LOC105170161, LOC105170175, LOC105170201, LOC105170227, LOC105170278, LOC105170323, LOC105170350, LOC105170356, LOC105170358, LOC105170359, LOC105170361, LOC105170367,
LOC105170381, LOC105170387, LOC105170388, LOC105170404, LOC105170438, LOC105170489, LOC105170511, LOC105170516, LOC105170529, LOC105170530, LOC105170534, LOC105170535, LOC105170567, LOC105170609, LOC105170612, LOC105170613, LOC105170623, LOC105170628, LOC105170635, LOC105170640, LOC105170645, LOC105170683, LOC105170698, LOC105170701, LOC105170708,
LOC105170711, LOC105170720, LOC105170724, LOC105170726, LOC105170728, LOC105170748, LOC105170778, LOC105170790, LOC105170795, LOC105170822, LOC105170842, LOC105170843, LOC105170850, LOC105170864, LOC105170918, LOC105170921, LOC105170952, LOC105170955, LOC105170972, LOC105170973, LOC105170979, LOC105171003, LOC105171008, LOC105171020, LOC105171050,
LOC105171062, LOC105171077, LOC105171093, LOC105171094, LOC105171110, LOC105171118, LOC105171123, LOC105171135, LOC105171140, LOC105171151, LOC105171165, LOC105171173, LOC105171195, LOC105171211, LOC105171215, LOC105171230, LOC105171239, LOC105171298, LOC105171308, LOC105171313, LOC105171339, LOC105171363, LOC105171367, LOC105171383, LOC105171401,
LOC105171403, LOC105171404, LOC105171407, LOC105171418, LOC105171424, LOC105171439, LOC105171490, LOC105171526, LOC105171532, LOC105171542, LOC105171554, LOC105171559, LOC105171616, LOC105171662, LOC105171683, LOC105171688, LOC105171713, LOC105171745, LOC105171770, LOC105171780, LOC105171808, LOC105171839, LOC105171842, LOC105171917, LOC105171927,
LOC105171935, LOC105171939, LOC105171949, LOC105171973, LOC105171985, LOC105172022, LOC105172071, LOC105172084, LOC105172088, LOC105172092, LOC105172104, LOC105172152, LOC105172166, LOC105172186, LOC105172189, LOC105172204, LOC105172207, LOC105172256, LOC105172265, LOC105172273, LOC105172288, LOC105172289, LOC105172325, LOC105172326, LOC105172327,
LOC105172329, LOC105172342, LOC105172363, LOC105172390, LOC105172414, LOC105172418, LOC105172437, LOC105172506, LOC105172541, LOC105172546, LOC105172547, LOC105172555, LOC105172560, LOC105172562, LOC105172573, LOC105172583, LOC105172622, LOC105172648, LOC105172655, LOC105172656, LOC105172662, LOC105172745, LOC105172755, LOC105172774, LOC105172853,
LOC105172871, LOC105172910, LOC105172917, LOC105172920, LOC105172969, LOC105172976, LOC105172983, LOC105172996, LOC105173000, LOC105173038, LOC105173048, LOC105173064, LOC105173068, LOC105173069, LOC105173078, LOC105173108, LOC105173128, LOC105173137, LOC105173160, LOC105173182, LOC105173188, LOC105173210, LOC105173221, LOC105173241, LOC105173243,
LOC105173253, LOC105173277, LOC105173308, LOC105173319, LOC105173321, LOC105173351, LOC105173355, LOC105173364, LOC105173386, LOC105173390, LOC105173414, LOC105173420, LOC105173421, LOC105173458, LOC105173476, LOC105173477, LOC105173480, LOC105173491, LOC105173493, LOC105173494, LOC105173509, LOC105173518, LOC105173522, LOC105173552, LOC105173562,
LOC105173598, LOC105173605, LOC105173671, LOC105173711, LOC105173726, LOC105173745, LOC105173753, LOC105173758, LOC105173809, LOC105173810, LOC105173814, LOC105173820, LOC105173856, LOC105173857, LOC105173878, LOC105173879, LOC105173887, LOC105173890, LOC105173906, LOC105173918, LOC105173935, LOC105173952, LOC105173990, LOC105173997, LOC105173998,
LOC105174025, LOC105174028, LOC105174034, LOC105174092, LOC105174115, LOC105174121, LOC105174130, LOC105174145, LOC105174169, LOC105174188, LOC105174256, LOC105174281, LOC105174322, LOC105174370, LOC105174390, LOC105174413, LOC105174442, LOC105174448, LOC105174454, LOC105174478, LOC105174490, LOC105174501, LOC105174522, LOC105174535, LOC105174574,
LOC105174585, LOC105174610, LOC105174614, LOC105174625, LOC105174664, LOC105174676, LOC105174677, LOC105174687, LOC105174703, LOC105174708, LOC105174716, LOC105174728, LOC105174755, LOC105174772, LOC105174774, LOC105174778, LOC105174782, LOC105174787, LOC105174874, LOC105174898, LOC105174912, LOC105174941, LOC105174972, LOC105174973, LOC105174981,
LOC105174996, LOC105175012, LOC105175018, LOC105175025, LOC105175028, LOC105175145, LOC105175207, LOC105175219, LOC105175286, LOC105175325, LOC105175345, LOC105175347, LOC105175348, LOC105175361, LOC105175372, LOC105175378, LOC105175397, LOC105175400, LOC105175424, LOC105175442, LOC105175445, LOC105175446, LOC105175454, LOC105175456, LOC105175474,
LOC105175503, LOC105175542, LOC105175551, LOC105175572, LOC105175613, LOC105175644, LOC105175665, LOC105175676, LOC105175692, LOC105175693, LOC105175746, LOC105175770, LOC105175775, LOC105175784, LOC105175791, LOC105175793, LOC105175804, LOC105175813, LOC105175814, LOC105175823, LOC105175831, LOC105175832, LOC105175833, LOC105175836, LOC105175862,
LOC105175870, LOC105175881, LOC105175937, LOC105175958, LOC105175975, LOC105175981, LOC105175983, LOC105175987, LOC105175996, LOC105176016, LOC105176032, LOC105176061, LOC105176064, LOC105176065, LOC105176066, LOC105176084, LOC105176092, LOC105176104, LOC105176114, LOC105176116, LOC105176128, LOC105176216, LOC105176241, LOC105176299, LOC105176326,
LOC105176404, LOC105176415, LOC105176476, LOC105176502, LOC105176511, LOC105176540, LOC105176595, LOC105176663, LOC105176665, LOC105176668, LOC105176673, LOC105176684, LOC105176708, LOC105176728, LOC105176730, LOC105176734, LOC105176740, LOC105176768, LOC105176805, LOC105176807, LOC105176811, LOC105176812, LOC105176820, LOC105176823, LOC105176829,
LOC105176835, LOC105176837, LOC105176847, LOC105176857, LOC105176861, LOC105176878, LOC105176928, LOC105176938, LOC105176947, LOC105176959, LOC105176975, LOC105176976, LOC105176994, LOC105177004, LOC105177009, LOC105177011, LOC105177032, LOC105177092, LOC105177102, LOC105177103, LOC105177113, LOC105177142, LOC105177146, LOC105177168, LOC105177176,
LOC105177178, LOC105177179, LOC105177228, LOC105177247, LOC105177269, LOC105177301, LOC105177305, LOC105177319, LOC105177358, LOC105177394, LOC105177405, LOC105177410, LOC105177412, LOC105177424, LOC105177444, LOC105177476, LOC105177482, LOC105177484, LOC105177518, LOC105177578, LOC105177617, LOC105177620, LOC105177635, LOC105177704, LOC105177710,
LOC105177730, LOC105177737, LOC105177791, LOC105177795, LOC105177799, LOC105177803, LOC105177821, LOC105177831, LOC105177934, LOC105177960, LOC105177966, LOC105177993, LOC105178019, LOC105178044, LOC105178045, LOC105178083, LOC105178087, LOC105178116, LOC105178118, LOC105178120, LOC105178141, LOC105178150, LOC105178178, LOC105178191, LOC105178207,
LOC105178225, LOC105178233, LOC105178238, LOC105178246, LOC105178279, LOC105178306, LOC105178307, LOC105178310, LOC105178323, LOC105178325, LOC105178365, LOC105178389, LOC105178441, LOC105178442, LOC105178475, LOC105178497, LOC105178498, LOC105178514, LOC105178580, LOC105178650, LOC105178669, LOC105178673, LOC105178688, LOC105178689, LOC105178714,
LOC105178727, LOC105178731, LOC105178762, LOC105178777, LOC105178832, LOC105178833, LOC105178835, LOC105178853, LOC105178868, LOC105178869, LOC105178893, LOC105178913, LOC105178954, LOC105179005, LOC105179027, LOC105179094, LOC105179105, LOC105179129, LOC105179134, LOC105179170, LOC105179172, LOC105179179, LOC105179183, LOC105179192, LOC105179271,
LOC105179277, LOC105179332, LOC105179353, LOC105179355, LOC105179392, LOC105179401, LOC105179422, LOC105179435, LOC105179485, LOC105179494, LOC105179500, LOC105179518, LOC105179550, LOC105179634, LOC105179650, LOC105179659, LOC105179662, LOC105179683, LOC105179695, LOC105179698, LOC105179781, LOC105179782, LOC105179814, LOC105179836, LOC105179897,
LOC105179899, LOC105179972, LOC105180048, LOC105180050, LOC105180051, LOC105180052, LOC105180053, LOC105180083, LOC105180084, LOC105180086, LOC105180137, LOC105180138, LOC105180139, LOC105180169, LOC105180175, LOC105180188, LOC105180200, LOC105180227, LOC105180235, LOC105180256, LOC105180262, LOC105180284, LOC105180307, TRNAA-AGC, TRNAA-UGC,
TRNAC-GCA, TRNAG-CCC, TRNAI-AAU, TRNAI-UAU, TRNAL-AAG, TRNAL-UAG, TRNAM-CAU, TRNAN-GUU, TRNAQ-CUG, TRNAS-GCU, TRNAT-AGU, TRNAT-CGU

Regulon: LOC105161465 targets
Product: dof zinc finger protein DOF5.1-like
